One subsystem of EMBL GEMs Phenylobacterium immobile ATCC 35973 strain E, a genome-scale metabolic model of Phenylobacterium immobile ATCC 35973 strain E: 6 reactions and 6 genes.
The model file names no subsystems; reactions are grouped by the subsystem or pathway that their identifiers have in BiGG, VMH, KEGG or MetaCyc, so a group may be only a fragment of its pathway.

reaction | equation | compartment | EC | gene rule | PMID
Lacaldehyde reductase (R-propane-1,2-diol forming) | H+ + D-Lactaldehyde + NADH <=> (R)-Propane-1,2-diol + NAD+ | cytosol | 1.1.1.77 | - | -
Methylglyoxal synthase | Dihydroxyacetone phosphate => Methylglyoxal + Phosphate | cytosol | 4.2.3.3 | none (spontaneous) | -
Aldose reductase (methylglyoxal) | H+ + Methylglyoxal + NADPH => Acetol + NADP+ | cytosol | 1.1.1.- | WP_091737595.1 or WP_091740438.1 or WP_091741536.1 | -
L-Lactaldehyde:NADP+ 1-oxidoreductase | H+ + Methylglyoxal + NADPH => L-Lactaldehyde + NADP+ | cytosol | 1.2.1.49 | - | -
Lactoylglutathione lyase | Reduced glutathione + Methylglyoxal => (R)-S-Lactoylglutathione | cytosol | 4.4.1.5 | WP_091740441.1 | -
Hydroxyacylglutathione hydrolase | H2O + (R)-S-Lactoylglutathione => Reduced glutathione + H+ + D-Lactate | cytosol | 3.1.2.6 | WP_091740793.1 or WP_091741539.1 | -

Genes: WP_091737595.1, WP_091740438.1, WP_091741536.1, WP_091740793.1, WP_091741539.1, WP_091740441.1

Subsystem: Methylglyoxal Metabolism